One subsystem of EMBL GEMs Thermocrispum municipale DSM 44069, a genome-scale metabolic model of Thermocrispum municipale DSM 44069: 15 reactions and 16 genes.
The model file names no subsystems; reactions are grouped by the subsystem or pathway that their identifiers have in BiGG, VMH, KEGG or MetaCyc, so a group may be only a fragment of its pathway.

1. Glycolaldehyde dehydrogenase, EC 1.2.1.21
   Glycolaldehyde + H2O + NAD+ => Glycolate + 2 H+ + NADH  (cytosol)
   Genes: WP_028850520.1 or WP_028850751.1 or WP_028852244.1 or WP_084612419.1

2. 2-amino-4-hydroxy-6-hydroxymethyldihydropteridine diphosphokinase
   ATP + 2 Amino 4 hydroxy 6 hydroxymethyl 7 8 dihydropteridine => AMP + H+ + 2 Amino 4 hydroxy 6 hydroxymethyl 7 8 dihydropteridine diphosphate  (cytosol)
   Genes: WP_028849719.1

3. Dihydropteroate synthase, EC 2.5.1.15
   4-Aminobenzoate + 2 Amino 4 hydroxy 6 hydroxymethyl 7 8 dihydropteridine diphosphate => Dihydropteroate + Diphosphate  (cytosol)
   Genes: WP_028851205.1 or WP_052344552.1

4. Aminomethyltransferase, EC 2.1.2.10
   5-Formyltetrahydrofolate + H+ => H2O + 5,10-Methenyltetrahydrofolate  (cytosol)
   Genes: WP_028849815.1 or WP_043660488.1

5. Methenyltetrahydrofolate cyclohydrolase, EC 3.5.4.9
   H2O + 5,10-Methenyltetrahydrofolate <=> 10-Formyltetrahydrofolate + H+  (cytosol)
   Genes: WP_028850650.1 or WP_028852202.1

6. Formyltetrahydrofolate deformylase, EC 3.5.1.10
   10-Formyltetrahydrofolate + H2O => Formate + H+ + 5,6,7,8-Tetrahydrofolate  (cytosol)
   Genes: WP_028851949.1

7. Formate-tetrahydrofolate ligase, EC 6.3.4.3
   ATP + Formate + 5,6,7,8-Tetrahydrofolate => 10-Formyltetrahydrofolate + ADP + Phosphate  (cytosol)
   Genes: WP_028850650.1

8. Glycine Cleavage System, EC 2.1.2.10
   Glycine + NAD+ + 5,6,7,8-Tetrahydrofolate => CO2 + 5,10-Methylenetetrahydrofolate + NADH + Ammonium  (cytosol)
   Genes: WP_028850672.1

9. Methylenetetrahydrofolate dehydrogenase (NADP), EC 1.5.1.5
   5,10-Methylenetetrahydrofolate + NADP+ <=> 5,10-Methenyltetrahydrofolate + NADPH  (cytosol)
   Genes: WP_028852202.1

10. Tetrahydrofolate aminomethyltransferase, EC 2.1.2.10
   H2O + 5,10-Methenyltetrahydrofolate => 5-Formyltetrahydrofolate + H+  (cytosol)

11. 5 formethyltetrahydrofolate cyclo ligase, EC 6.3.3.2
   5-Formyltetrahydrofolate + ATP => ADP + 5,10-Methenyltetrahydrofolate + Phosphate  (cytosol)
   Genes: WP_084612222.1

12. Methylenetetrahydrofolate dehydrogenase  NAD, EC 1.5.1.15
   5,10-Methylenetetrahydrofolate + NAD+ => 5,10-Methenyltetrahydrofolate + NADH  (cytosol)
   Genes: WP_028852202.1 or WP_052345216.1

13. 5,10-methylenetetrahydrofolate reductase (NADH), EC 1.5.1.20
   2 H+ + 5,10-Methylenetetrahydrofolate + NADH => 5-Methyltetrahydrofolate + NAD+  (cytosol)
   Genes: WP_028848995.1

14. 5,10-methylenetetrahydrofolate reductase (NADH), EC 1.5.1.20
   H+ + 5,10-Methylenetetrahydrofolate + NADH => 5-Methyltetrahydrofolate + NAD+  (cytosol)
   Genes: WP_028848995.1

15. 5 10 methylenetetrahydrofolatereductase  NADPH, EC 1.5.1.20
   2 H+ + 5,10-Methylenetetrahydrofolate + NADPH => 5-Methyltetrahydrofolate + NADP+  (cytosol)
   Genes: WP_028848995.1

Subsystem: Folate Metabolism